L-arginine degradation via AST pathway in Vibrio cincinnatiensis DSM 19608

Class: Amino-acid degradation. Proteins placed by automatic annotation (unreviewed entries).

Sub-pathway: L-glutamate and succinate from L-arginine
Step 2 of 5: N-succinylarginine dihydrolase (EC 3.5.3.23). Genes: astB (SAMN02745782_01960, A0A1T4Q2D8)
  N(2)-succinyl-L-arginine + 2 H2O + 2 H(+) = N(2)-succinyl-L-ornithine + 2 NH4(+) + CO2 [RHEA:19533]
Step 4 of 5: succinylglutamate-semialdehyde dehydrogenase (EC 1.2.1.71). Genes: astD (SAMN02745782_02350, A0A1T4QXM5)
  N-succinyl-L-glutamate 5-semialdehyde + NAD(+) + H2O = N-succinyl-L-glutamate + NADH + 2 H(+) [RHEA:10812]
Step 5 of 5: succinylglutamate desuccinylase (EC 3.5.1.96). Genes: astE (SAMN02745782_00340, A0A1T4KWI1)
  N-succinyl-L-glutamate + H2O = L-glutamate + succinate [RHEA:15169]
